ZBTB16: predicted functional interactions
Reactome functional interaction network. Organism: Homo sapiens.

- ZBTB16 has a predicted functional interaction (classifier score) with BCL6 (0.91), MTA2 (0.92), NCOR2 (0.92), RUNX1T1 (0.89), SP1 (0.90), TLE5 (0.89), TRIM27 (0.93), ZNF281 (0.91), ZNF620 (0.91).